Organism: Campylobacter geochelonis. Proteins placed by automatic annotation (unreviewed entries).

Sub-pathway: 4-methyl-5-(2-phosphoethyl)-thiazole from 5-(2-hydroxyethyl)-4-methylthiazole
Step 1 of 1: hydroxyethylthiazole kinase (EC 2.7.1.50). Genes: thiM (ERS672216_01030, A0A128EGL8)
  5-(2-hydroxyethyl)-4-methylthiazole + ATP = 4-methyl-5-(2-phosphooxyethyl)-thiazole + ADP + H(+) [RHEA:24212]

Sub-pathway: thiamine phosphate from 4-amino-2-methyl-5-diphosphomethylpyrimidine and 4-methyl-5-(2-phosphoethyl)-thiazole
Step 1 of 1: thiamine phosphate synthase (EC 2.5.1.3). Genes: thiE_1 (ERS672216_00945, A0A128EPV1)
  2-(2-carboxy-4-methylthiazol-5-yl)ethyl phosphate + 4-amino-2-methyl-5-(diphosphooxymethyl)pyrimidine + 2 H(+) = thiamine phosphate + CO2 + diphosphate [RHEA:47848]
  2-[(2R,5Z)-2-carboxy-4-methylthiazol-5(2H)-ylidene]ethyl phosphate + 4-amino-2-methyl-5-(diphosphooxymethyl)pyrimidine + 2 H(+) = thiamine phosphate + CO2 + diphosphate [RHEA:47844]
  4-methyl-5-(2-phosphooxyethyl)-thiazole + 4-amino-2-methyl-5-(diphosphooxymethyl)pyrimidine + H(+) = thiamine phosphate + diphosphate [RHEA:22328]

Sub-pathway: thiamine diphosphate from thiamine phosphate
Step 1 of 1: thiamine-phosphate kinase (EC 2.7.4.16). Genes: thiL (ERS672216_00008, A0A128EB83)
  thiamine phosphate + ATP = thiamine diphosphate + ADP [RHEA:15913]

Not placed at a step:
Member: phosphomethylpyrimidine synthase (EC 4.1.99.17). Genes: thiC (ERS672216_00587, A0A128E9W3)
  5-amino-1-(5-phospho-beta-D-ribosyl)imidazole + S-adenosyl-L-methionine = 4-amino-2-methyl-5-(phosphooxymethyl)pyrimidine + CO + 5'-deoxyadenosine + formate + L-methionine + 3 H(+) [RHEA:24840]
Member: thiazole synthase (EC 2.8.1.10). Genes: thiG (ERS672216_00984, A0A128EFB6)
  [ThiS sulfur-carrier protein]-C-terminal-Gly-aminoethanethioate + 2-iminoacetate + 1-deoxy-D-xylulose 5-phosphate = [ThiS sulfur-carrier protein]-C-terminal Gly-Gly + 2-[(2R,5Z)-2-carboxy-4-methylthiazol-5(2H)-ylidene]ethyl phosphate + 2 H2O + H(+) [RHEA:26297]
Member: aminopyrimidine aminohydrolase (EC 3.5.99.2). Genes: tenA (ERS672216_01170, A0A128EHC0)
  4-amino-5-aminomethyl-2-methylpyrimidine + H2O = 4-amino-5-hydroxymethyl-2-methylpyrimidine + NH4(+) [RHEA:31799]
  thiamine + H2O = 5-(2-hydroxyethyl)-4-methylthiazole + 4-amino-5-hydroxymethyl-2-methylpyrimidine + H(+) [RHEA:17509]
Other members. Genes: thiD_1 (ERS672216_00503, A0A128EBV8), thiD_2 (ERS672216_01578, A0A128EKJ0)

Pathway: thiamine diphosphate biosynthesis (cofactor biosynthesis) in Campylobacter geochelonis.
